Carbohydrate-active enzymes of one genome, by CAZy family (locus or protein name [GenBank protein]).
Glycoside Hydrolases (GH) in 25 proteins; GlycosylTransferases (GT) in 27 proteins; Carbohydrate Esterases (CE) in 1 proteins; Carbohydrate-Binding Modules (CBM) in 6 proteins

GH1 (4): LDE01_00950 (fragment) [BBL26798.1]; LDE01_00390 (fragment) [BBL26742.1]; LDE01_02380 [BBL26941.1]; LDE01_14540 (LacG) [BBL28157.1]
GH3 (1): LDE01_13670 [BBL28070.1]
GH4 (1): LDE01_15030 (MalH) [BBL28206.1]
GH13 (5): LDE01_01580 [BBL26861.1]; LDE01_16040 (TreC) [BBL28307.1]; LDE01_14830 (MalS) [BBL28186.1]; LDE01_00470 (GtfA) [BBL26750.1]; LDE01_01600 [BBL26863.1]
GH25 (2): LDE01_04480 [BBL27151.1]; LDE01_00260 [BBL26729.1]
GH31+CBM32 (1): LDE01_01680 [BBL26871.1]
GH32 (1): LDE01_14700 (ScrB) [BBL28173.1]
GH53 (2): LDE01_13660 [BBL28069.1]; LDE01_13650 [BBL28068.1]
GH65 (1): LDE01_01620 [BBL26865.1]
GH68 (1): LDE01_15920 [BBL28295.1]
GH70 (1): LDE01_12940 [BBL27997.1]
GH73 (2): LDE01_03780 (AcmA) [BBL27081.1]; LDE01_01990 [BBL26902.1]
GT2 (6): LDE01_00490 [BBL26752.1]; LDE01_15800 [BBL28283.1]; LDE01_15820 [BBL28285.1]; LDE01_13850 (Rfag_1) [BBL28088.1]; LDE01_01440 [BBL26847.1]; LDE01_15770 [BBL28280.1]
GT4 (5): LDE01_15110 [BBL28214.1]; LDE01_15100 [BBL28213.1]; LDE01_16560 (CpsF) [BBL28359.1]; LDE01_15870 (Rfag_3) [BBL28290.1]; LDE01_03690 [BBL27072.1]
GT8 (3): LDE01_01100 (ArbX) [BBL26813.1]; LDE01_14220 [BBL28125.1]; LDE01_01040 (fragment) [BBL26807.1]
GT26 (1): LDE01_03680 (TagA) [BBL27071.1]
GT28 (1): LDE01_06380 (MurG) [BBL27341.1]
GT32 (1): LDE01_03700 [BBL27073.1]
GT35 (1): LDE01_14750 (fragment) [BBL28178.1]
GT51 (2): LDE01_12900 (PbpF) [BBL27993.1]; LDE01_08440 [BBL27547.1]
GT111 (1): LDE01_15830 (Rfag_2) [BBL28286.1]
GT119 (2): LDE01_06610 (FtsW) [BBL27364.1]; LDE01_06110 (RodA) [BBL27314.1]
GT125 (1): LDE01_15810 [BBL28284.1]
GT128 (1): LDE01_16530 [BBL28356.1]
GTnc (2): LDE01_16550 [BBL28358.1]; LDE01_16540 [BBL28357.1]
CE9 (1): LDE01_01710 [BBL26874.1]
CBM34+GH13 (2): LDE01_14740 [BBL28177.1]; LDE01_01610 [BBL26864.1]
CBM48+GH13 (1): LDE01_16650 [BBL28368.1]
CBM50 (1): LDE01_07280 [BBL27431.1]
CBM50+CBM50 (1): LDE01_01310 [BBL26834.1]

Name of this entry: Lactobacillus delbrueckii subsp. delbrueckii NBRC 3202.